Cryptococcus neoformans var. grubii H99 (sysyboom/iCNG99): Naphthalene degradation
Organism: Cryptococcus neoformans
8 reactions and 5 genes.

1. 1-hydroxymethylnaphthalene:NAD+ oxidoreductase (R06917_c), EC 1.1.1.1
   NAD+ + 1-Hydroxymethylnaphthalene → NADH + H+ + 1-Naphthaldehyde  (cytoplasm)
   Genes: CNAG_06168 or CNAG_07745 or CNAG_02489
   Note: homology;annotation

2. (2-naphthyl)methanol:NAD+ oxidoreductase (R06927_c), EC 1.1.1.1
   NAD+ + (2-Naphthyl)methanol → NADH + H+ + 2-Naphthaldehyde  (cytoplasm)
   Genes: CNAG_06168 or CNAG_07745 or CNAG_02489
   Note: homology;annotation

3. 1-hydroxymethylnaphthalene:NAD+ oxidoreductase (R06917_m), EC 1.1.1.1
   NAD+ + 1-Hydroxymethylnaphthalene → NADH + H+ + 1-Naphthaldehyde  (mitochondria)
   Genes: CNAG_06168 or CNAG_07745 or CNAG_02489
   Note: homology;annotation

4. (2-naphthyl)methanol:NAD+ oxidoreductase (R06927_m), EC 1.1.1.1
   NAD+ + (2-Naphthyl)methanol → NADH + H+ + 2-Naphthaldehyde  (mitochondria)
   Genes: CNAG_06168 or CNAG_07745 or CNAG_02489
   Note: homology;annotation

5. salicylate,NADH:oxygen oxidoreductase (1-hydroxylating, decarboxylating) (R00818_c), EC 1.14.13.1
   Salicylate + Oxygen + NADH + 2 H+ → NAD+ + H2O + CO2 + Catechol  (cytoplasm)
   Genes: CNAG_00542 or CNAG_00843

6. salicylate,NADH:oxygen oxidoreductase (1-hydroxylating,decarboxylating) (R06915_c), EC 1.14.13.1
   Oxygen + NADH + 2 H+ + 3-Methylsalicylate → NAD+ + H2O + CO2 + 2,3-Dihydroxytoluene  (cytoplasm)
   Genes: CNAG_00542 or CNAG_00843

7. salicylate,NADH:oxygen oxidoreductase (1-hydroxylating,decarboxylating) (R06936_c), EC 1.14.13.1
   Oxygen + NADH + 2 H+ + 4-Hydroxymethylsalicylate → NAD+ + H2O + CO2 + 4-Hydroxymethylcatechol  (cytoplasm)
   Genes: CNAG_00542 or CNAG_00843

8. salicylate,NADH:oxygen oxidoreductase (1-hydroxylating,decarboxylating) (R06939_c), EC 1.14.13.1
   Oxygen + NADH + 2 H+ + 4-Methylsalicylate → NAD+ + H2O + CO2 + 4-Methylcatechol  (cytoplasm)
   Genes: CNAG_00542 or CNAG_00843

Genes: CNAG_06168, CNAG_07745, CNAG_02489, CNAG_00542, CNAG_00843